Organism: Bos taurus

Inferred computationally, by protein orthology, from the curated human pathway; names of forms and residue numbers follow that pathway's proteins.

Steps in order:

(1) Detection of damage during initiation of DNA synthesis in S-phase
Inputs: RNA primer-DNA primer:origin duplex
Outputs: RNA primer-DNA primer:origin duplex with DNA damage + DNA polymerase alpha:primase
Location: nucleoplasm
Where:
  RNA primer-DNA primer:origin duplex = complex of RNA primer:origin duplex:DNA polymerase alpha:primase complex, DNA primer
  RNA primer:origin duplex:DNA polymerase alpha:primase complex = complex of origin of replication, DNA polymerase alpha:primase, RNA primer
  DNA polymerase alpha:primase = complex of POLA1, PRIM1:PRIM2, POLA2
  PRIM1:PRIM2 = complex of PRIM1, PRIM2
  RNA primer-DNA primer:origin duplex with DNA damage = complex of DNA primer, RNA primer:origin duplex with DNA damage
PMID: 14766746, 17699597, 19661920, 19896182
Follows, from another pathway: The polymerase component of DNA polymerase alpha:primase synthesizes a 20-nucleotide primer at the origin
Followed by: step 2

(2) PP2A mediated localization of RB1 protein in chromatin
Inputs: RNA primer-DNA primer:origin duplex with DNA damage + 14 H2O + phospho-RB1 {O-phospho-L-serine at 795, O-phospho-L-serine at 230, O-phospho-L-serine at 249, O-phospho-L-threonine at 252, O-phospho-L-serine at 608, O-phospho-L-serine at 612, O-phospho-L-serine at 780, O-phospho-L-serine at 788, O-phospho-L-serine at 807, O-phospho-L-serine at 811, O-phospho-L-threonine at 356, O-phospho-L-threonine at 373, O-phospho-L-threonine at 821, O-phospho-L-threonine at 826}
Outputs: 14 Pi + RB1:RNA primer-DNA primer:origin duplex with DNA damage
Location: nucleoplasm
Catalysed by: PP2A, phosphoprotein phosphatase activity (EC 3.1.3.55)
Where:
  RB1:RNA primer-DNA primer:origin duplex with DNA damage = complex of RNA primer-DNA primer:origin duplex with DNA damage, RB1
  PP2A = complex of PP2A-catalytic subunit C, PP2A-subunit A, PPP2R3B (LOC100298789)
  PP2A-catalytic subunit C = any of PPP2CA, PPP2CB
  PP2A-subunit A = any of PPP2R1A, PPP2R1B
PMID: 14527418, 11003670, 17991896
Follows, from another pathway: Cyclin D:CDK4/6 phosphorylates RB1 and prevents RB1 binding to E2F1/2/3:DP1/2 complexes; Cyclin E:CDK2-mediated phosphorylation of RB1

Members (10): LOC100298789, POLA1, POLA2, PPP2CA, PPP2CB, PPP2R1A, PPP2R1B, PRIM1, PRIM2, RB1

These steps make up the pathway: Inhibition of replication initiation of damaged DNA by RB1/E2F1
Reactome R-BTA-113501

Part of: E2F mediated regulation of DNA replication

PMID: 14527418, 17991896